One subsystem of AGORA2 Lachnospiraceae nov ERR1022342, a genome-scale metabolic model of Lachnospiraceae nov ERR1022342, version 2.01: 18 reactions and 11 genes.
Reactions are grouped by the subsystem they have in other AGORA2 strains.

reaction | equation | compartment | EC | gene rule | PMID
4-amino-4-deoxychorismate synthase | chorismate + L-glutamine → 4-amino-4-deoxychorismate + L-glutamate | cytoplasm | 2.6.1.85 | ERR1022342.contigs.RAST.CDS.1004 | -
dihydrofolate synthase | ATP + Dihydropteroate + L-glutamate → ADP + 7,8-Dihydrofolate + proton + hydrogenphosphate | cytoplasm | 6.3.2.12 | (ERR1022342.contigs.RAST.CDS.1125 or ERR1022342.contigs.RAST.CDS.1175) and (ERR1022342.contigs.RAST.CDS.1125 or ERR1022342.contigs.RAST.CDS.1175) | -
dihydrofolate reductase | 7,8-Dihydrofolate + Nicotinamide adenine dinucleotide phosphate ⇌ Folate + Nicotinamide adenine dinucleotide phosphate - reduced | cytoplasm | 1.5.1.3 | ERR1022342.contigs.RAST.CDS.1487 | -
Dihydrofolate Reductase | 7,8-Dihydrofolate + proton + Nicotinamide adenine dinucleotide phosphate - reduced ⇌ Nicotinamide adenine dinucleotide phosphate + 5,6,7,8-Tetrahydrofolate | cytoplasm | 1.5.1.3 | ERR1022342.contigs.RAST.CDS.1487 | -
TetrahydrofolateL-glutamate gamma-ligase (ADP-forming) | ATP + L-glutamate + 5,6,7,8-Tetrahydrofolate → ADP + proton + hydrogenphosphate + Tetrahydrofolyl-[Glu](2) | cytoplasm | 6.3.2.17 | (ERR1022342.contigs.RAST.CDS.1125 or ERR1022342.contigs.RAST.CDS.1175) and (ERR1022342.contigs.RAST.CDS.1175 or ERR1022342.contigs.RAST.CDS.1125) | -
Formate-Tetrahydrofolate Ligase | ATP + Formate + 5,6,7,8-Tetrahydrofolate → 10-Formyltetrahydrofolate + ADP + hydrogenphosphate | cytoplasm | 6.3.2.17 | ERR1022342.contigs.RAST.CDS.2869 | -
Folylpolyglutamate Synthetase (10Fthf) | 10-Formyltetrahydrofolate + ATP + 4 L-glutamate → 10-formyltetrahydrofolate-[Glu](5) + ADP + 3 Water + proton + hydrogenphosphate | cytoplasm | 6.3.2.17 | (ERR1022342.contigs.RAST.CDS.1175 or ERR1022342.contigs.RAST.CDS.1125) and (ERR1022342.contigs.RAST.CDS.1175 or ERR1022342.contigs.RAST.CDS.1125) | -
Methenyltetrahydrofolate Cyclohydrolase | Water + 5,10-Methenyltetrahydrofolate ⇌ 10-Formyltetrahydrofolate + proton | cytoplasm | 3.5.4.9 | ERR1022342.contigs.RAST.CDS.2869 or (ERR1022342.contigs.RAST.CDS.2870 and ERR1022342.contigs.RAST.CDS.2870) | -
dihydropteroate synthase | 2-Amino-4-hydroxy-6-hydroxymethyl-7,8-dihydropteridine + 4-Aminobenzoate → Dihydropteroate + Water | cytoplasm | 2.5.1.15 | ERR1022342.contigs.RAST.CDS.1123 | -
5-Formethyltetrahydrofolate Cyclo-Ligase | 5-formyltetrahydrofolate(2-) + ATP → ADP + 5,10-Methenyltetrahydrofolate + hydrogenphosphate | cytoplasm | 6.3.3.2 | ERR1022342.contigs.RAST.CDS.2887 | -
Methylenetetrahydrofolate Dehydrogenase (NADP) | 5,10-Methylenetetrahydrofolate + Nicotinamide adenine dinucleotide phosphate ⇌ 5,10-Methenyltetrahydrofolate + Nicotinamide adenine dinucleotide phosphate - reduced | cytoplasm | 1.5.1.5 | ERR1022342.contigs.RAST.CDS.2870 and ERR1022342.contigs.RAST.CDS.2870 | -
2-amino-4-hydroxy-6-hydroxymethyldihydropteridine diphosphokinase | 2-Amino-4-hydroxy-6-hydroxymethyl-7,8-dihydropteridine + ATP → 2-Amino-4-hydroxy-6-hydroxymethyl-7,8-dihydropteridine diphosphate + AMP + proton | cytoplasm | 2.7.6.3 | ERR1022342.contigs.RAST.CDS.1122 | -
dihydropteroate synthase | 2-Amino-4-hydroxy-6-hydroxymethyl-7,8-dihydropteridine diphosphate + 4-Aminobenzoate → Dihydropteroate + Diphosphate | cytoplasm | 2.5.1.15 | ERR1022342.contigs.RAST.CDS.1123 | -
methylenetetrahydrofolate reductase NADPH2 | 5-Methyltetrahydrofolate + Nicotinamide adenine dinucleotide phosphate ⇌ 2 proton + 5,10-Methylenetetrahydrofolate + Nicotinamide adenine dinucleotide phosphate - reduced | cytoplasm | 1.5.1.20 | ERR1022342.contigs.RAST.CDS.1846 | -
GTP 7, 8-8, 9-Dihydrolase | GTP + Water → Formamidopyrimidine nucleoside triphosphate | cytoplasm | 3.5.4.16 | ERR1022342.contigs.RAST.CDS.1124 | -
Formamidopyrimidine Nucleoside Triphosphate 7, 8-8, 9-Dihydrolase | Formamidopyrimidine nucleoside triphosphate + Water → 2,5-Diaminopyrimidine nucleoside triphosphate + Formate + proton | cytoplasm | 3.5.4.16 | ERR1022342.contigs.RAST.CDS.1124 | -
GTP 7, 8-8, 9-Dihydrolase | 2,5-Diaminopyrimidine nucleoside triphosphate → 2,5-Diamino-6-(5-triphosphoryl-3,4-trihydroxy-2-oxopentyl)- amino-4-oxopyrimidine | cytoplasm | 3.5.4.16 | ERR1022342.contigs.RAST.CDS.1124 | -
2-Amino-4-Hydroxy-6- (Erythro-1, 2, 3-Trihydroxypropyl) Dihydropteridine Triphosphate 7, 8-8, 9-Dihydrolase | 7,8-dihydroneopterin 3-triphosphate(4-) + Water → 2,5-Diamino-6-(5-triphosphoryl-3,4-trihydroxy-2-oxopentyl)- amino-4-oxopyrimidine | cytoplasm | 3.5.4.16 | ERR1022342.contigs.RAST.CDS.1124 | -

Genes: ERR1022342.contigs.RAST.CDS.1004, ERR1022342.contigs.RAST.CDS.1487, ERR1022342.contigs.RAST.CDS.1125, ERR1022342.contigs.RAST.CDS.1175, ERR1022342.contigs.RAST.CDS.1123, ERR1022342.contigs.RAST.CDS.2887, ERR1022342.contigs.RAST.CDS.2869, ERR1022342.contigs.RAST.CDS.1122, ERR1022342.contigs.RAST.CDS.1846, ERR1022342.contigs.RAST.CDS.2870, ERR1022342.contigs.RAST.CDS.1124

Subsystem: Folate metabolism